Peptidyl-diphthamide biosynthesis in Mytilinidion resinicola

Class: Protein modification. Proteins placed by automatic annotation (unreviewed entries).

Member: 2-(3-amino-3-carboxypropyl)histidine synthase (EC 2.5.1.108). Genes: BDZ99DRAFT_456405 (A0A6A6XY66)
  L-histidyl-[translation elongation factor 2] + S-adenosyl-L-methionine = 2-[(3S)-amino-3-carboxypropyl]-L-histidyl-[translation elongation factor 2] + S-methyl-5'-thioadenosine + H(+) [RHEA:36783]
Member: diphthine methyl ester synthase (EC 2.1.1.314). Genes: BDZ99DRAFT_402428 (A0A6A6XZL7)
  2-[(3S)-amino-3-carboxypropyl]-L-histidyl-[translation elongation factor 2] + 4 S-adenosyl-L-methionine = diphthine methyl ester-[translation elongation factor 2] + 4 S-adenosyl-L-homocysteine + 3 H(+) [RHEA:42652]
Member. Genes: BDZ99DRAFT_389229 (A0A6A6YL78)
  [3Fe-4S](1+)-[protein] + Fe(2+)-[Dph3] = [3Fe-4S](0)-[protein] + Fe(3+)-[Dph3] [RHEA:71235]
  2 [3Fe-4S](0)-[protein] + 2 Fe(2+)-[Dph3] + NADH = 2 [4Fe-4S](1+)-[protein] + 2 [Dph3] + NAD(+) + H(+) [RHEA:71239]
Other members. Genes: BDZ99DRAFT_512537 (A0A6A6Y0Y4), BDZ99DRAFT_304622 (A0A6A6YML1)
